Porphyrin metabolism - Cohnella cholangitidis
KEGG pathway cchl00860
Organism: Cohnella cholangitidis (Prokaryotes > Bacteria > Bacilli > Cohnella)
Derived from the reference map by orthology, which does not show that the pathway is active here.
Only part of this genome's gene assignments is listed here.
Class: Metabolism > Metabolism of cofactors and vitamins

[Cobalamin biosynthesis, anaerobic, uroporphyrinogen III => sirohydrochlorin => cobyrinate a,c-diamide (module M00924, partly present)]
(1) Uroporphyrinogen III => Precorrin 2. 2 S-Adenosyl-L-methionine + Uroporphyrinogen III <=> 2 S-Adenosyl-L-homocysteine + Precorrin 2 (R03194, EC 2.1.1.107). Catalysed by uroporphyrinogen III methyltransferase / synthase: cobA (FPL14_23465).
(2) Precorrin 2 => Sirohydrochlorin. Reaction R03947.
(3) Sirohydrochlorin => Cobalt-sirohydrochlorin. Reaction R05807.
(4) Cobalt-sirohydrochlorin => Cobalt-factor III. Cobalt-sirohydrochlorin + S-Adenosyl-L-methionine <=> Cobalt-factor III + S-Adenosyl-L-homocysteine (R05808, EC 2.1.1.151). Catalysed by precorrin-2/cobalt-factor-2 C20-methyltransferase: cobI (FPL14_05070).
(5) Cobalt-factor III => Cobalt-precorrin 4. S-Adenosyl-L-methionine + Cobalt-factor III + Reduced acceptor <=> S-Adenosyl-L-homocysteine + Cobalt-precorrin 4 + Acceptor (R11580, EC 2.1.1.272). Catalysed by cobalt-factor III methyltransferase: cobJ (FPL14_05100).
(6) Cobalt-precorrin 4 => Cobalt-precorrin 5A. Cobalt-precorrin 4 + S-Adenosyl-L-methionine <=> Cobalt-precorrin 5A + S-Adenosyl-L-homocysteine (R05810, EC 2.1.1.271). Catalysed by precorrin-4/cobalt-precorrin-4 C11-methyltransferase: cobM (FPL14_05065).
(7) Cobalt-precorrin 5A => Cobalt-precorrin 5B. Cobalt-precorrin 5A + H2O <=> Cobalt-precorrin 5B + Acetaldehyde (R07772, EC 3.7.1.12). Catalysed by cobalt-precorrin 5A hydrolase: FPL14_05060.
(8) Cobalt-precorrin 5B => Cobalt-precorrin 6. Reaction R07773.
(9) Cobalt-precorrin 6 => Cobalt-dihydro-precorrin 6. Cobalt-precorrin 6 + NADH + H+ <=> Cobalt-dihydro-precorrin 6 + NAD+ (R05812, EC 1.3.1.106). Catalysed by precorrin-6A/cobalt-precorrin-6A reductase: cobK (FPL14_05090).
(10) Cobalt-dihydro-precorrin 6 => Cobalt-precorrin 7. Reaction R07774.
(11) Cobalt-precorrin 7 => Cobalt-precorrin 8. Reaction R07775.
(12) Cobalt-precorrin 8 => Cobyrinate. Reaction R05814.
(13) Cobyrinate => Cob(II)yrinate a,c diamide. Cobyrinate + 2 L-Glutamine + 2 ATP + 2 H2O <=> Cob(II)yrinate a,c diamide + 2 L-Glutamate + 2 ADP + 2 Orthophosphate (R05815, EC 6.3.5.11). Catalysed by cobyrinic acid a,c-diamide synthase: FPL14_05055.

[Heme biosynthesis, plants and bacteria, glutamate => heme (module M00121, partly present)]
(1) L-Glutamate => L-Glutamyl-tRNA(Glu). Reaction R05578.
(2) L-Glutamyl-tRNA(Glu) => (S)-4-Amino-5-oxopentanoate. Reaction R04109.
(3) (S)-4-Amino-5-oxopentanoate => 5-Aminolevulinate. Reaction R02272.
(4) 5-Aminolevulinate => Porphobilinogen. 2 5-Aminolevulinate <=> Porphobilinogen + 2 H2O (R00036, EC 4.2.1.24). Catalysed by porphobilinogen synthase: hemB (FPL14_23470).
(5) Porphobilinogen => Hydroxymethylbilane. 4 Porphobilinogen + H2O <=> Hydroxymethylbilane + 4 Ammonia (R00084, EC 2.5.1.61). Catalysed by hydroxymethylbilane synthase: hemC (FPL14_23460).
(6) Hydroxymethylbilane => Uroporphyrinogen III. Hydroxymethylbilane <=> Uroporphyrinogen III + H2O (R03165, EC 4.2.1.75). Catalysed by uroporphyrinogen III methyltransferase / synthase: cobA.
(7) Uroporphyrinogen III => Coproporphyrinogen III. Uroporphyrinogen III <=> Coproporphyrinogen III + 4 CO2 (R03197, EC 4.1.1.37). Catalysed by uroporphyrinogen decarboxylase: hemE (FPL14_04730).
(8) Coproporphyrinogen III => Protoporphyrinogen IX. Reaction R03220 or R06895.
(9) Protoporphyrinogen IX => Protoporphyrin. Protoporphyrinogen IX + 3 Oxygen <=> Protoporphyrin + 3 Hydrogen peroxide (R03222, EC 1.3.3.4). Catalysed by protoporphyrinogen/coproporphyrinogen III oxidase: hemG (FPL14_04720), hemY (FPL14_27730).
(10) Protoporphyrin => Heme. Reaction R00310.

[Further reactions]
Precorrin 2 => Precorrin 3A. S-Adenosyl-L-methionine + Precorrin 2 <=> S-Adenosyl-L-homocysteine + Precorrin 3A + H+ (R03948, EC 2.1.1.130). Catalysed by precorrin-2/cobalt-factor-2 C20-methyltransferase: cobI.
Precorrin 4 => Precorrin 5. S-Adenosyl-L-methionine + Precorrin 4 <=> S-Adenosyl-L-homocysteine + Precorrin 5 (R05181, EC 2.1.1.133). Catalysed by precorrin-4/cobalt-precorrin-4 C11-methyltransferase: cobM.
Precorrin 6X => Precorrin 6Y. Precorrin 6Y + NADP+ <=> Precorrin 6X + NADPH + H+ (R05150, EC 1.3.1.54). Catalysed by precorrin-6A/cobalt-precorrin-6A reductase: cobK.
Hydrogenobyrinate => Hydrogenobyrinate a,c diamide. Hydrogenobyrinate + 2 L-Glutamine + 2 ATP + 2 H2O <=> Hydrogenobyrinate a,c diamide + 2 Orthophosphate + 2 L-Glutamate + 2 ADP (R05224, EC 6.3.5.9). Catalysed by cobyrinic acid a,c-diamide synthase: FPL14_05055.
Cob(II)yrinate a,c diamide => Adenosyl cobyrinate a,c diamide. 2 ATP + 2 Cob(II)yrinate a,c diamide + [Reduced NADPH---hemoprotein reductase] <=> 2 Triphosphate + 2 Adenosyl cobyrinate a,c diamide + [Oxidized NADPH---hemoprotein reductase] (R12184, EC 2.5.1.17). Catalysed by cob(I)alamin adenosyltransferase: cobO (FPL14_09945).
Adenosyl cobyrinate hexaamide => Adenosyl cobinamide. ATP + Adenosyl cobyrinate hexaamide + (R)-1-Aminopropan-2-ol <=> ADP + Orthophosphate + Adenosyl cobinamide (R07302, EC 6.3.1.10). Catalysed by adenosylcobinamide-phosphate synthase: cobD (FPL14_25280).
Adenosyl cobyrinate hexaamide => Adenosyl cobinamide phosphate. Adenosyl cobyrinate hexaamide + D-1-Aminopropan-2-ol O-phosphate + ATP <=> Adenosyl cobinamide phosphate + ADP + Orthophosphate (R06529, EC 6.3.1.10). Catalysed by adenosylcobinamide-phosphate synthase: cobD.
Adenosine-GDP-cobinamide + alpha-Ribazole => Cobamide coenzyme. Cobamide coenzyme + GMP <=> Adenosine-GDP-cobinamide + alpha-Ribazole (R05223, EC 2.7.8.26). Catalysed by adenosylcobinamide-GDP ribazoletransferase: cobS (FPL14_25270).
Coproporphyrinogen III => Coproporphyrin III. Coproporphyrinogen III + 3 Oxygen <=> Coproporphyrin III + 3 Hydrogen peroxide (R04178, EC 1.3.3.15). Catalysed by protoporphyrinogen/coproporphyrinogen III oxidase: hemG, hemY.
Cob(I)yrinate a,c diamide => Adenosyl cobyrinate a,c diamide. Cob(I)yrinate a,c diamide + ATP <=> Adenosyl cobyrinate a,c diamide + Triphosphate (R05220, EC 2.5.1.17). Catalysed by cob(I)alamin adenosyltransferase: cobO.
Uroporphyrinogen I => Coproporphyrinogen I. Uroporphyrinogen I <=> Coproporphyrinogen I + 4 CO2 (R04972, EC 4.1.1.37). Catalysed by uroporphyrinogen decarboxylase: hemE.
Adenosyl cobinamide => Adenosyl cobyrinate hexaamide. Adenosyl cobyrinate hexaamide + (R)-1-Aminopropan-2-ol <=> Adenosyl cobinamide + H2O (R05226, EC 3.5.1.90). Catalysed by adenosylcobinamide hydrolase: FPL14_25275.
Cob(I)alamin => Cobamide coenzyme. ATP + Cob(I)alamin <=> Triphosphate + Cobamide coenzyme (R01492, EC 2.5.1.17). Catalysed by cob(I)alamin adenosyltransferase: cobO.
L-Threonine O-3-phosphate => D-1-Aminopropan-2-ol O-phosphate. L-Threonine O-3-phosphate <=> D-1-Aminopropan-2-ol O-phosphate + CO2 (R06530, EC 4.1.1.81). Catalysed by threonine-phosphate decarboxylase: FPL14_25260.
Cobinamide => Adenosyl cobinamide. ATP + Cobinamide <=> Triphosphate + Adenosyl cobinamide (R07268, EC 2.5.1.17). Catalysed by cob(I)alamin adenosyltransferase: cobO.
